Pathway: inositol phosphate metabolic pathway
Species: Chlorocebus sabaeus
Database: Rat Genome Database Pathway Ontology annotations
Description: Those metabolic reactions involved in the synthesis, utilization and/or degradation of inositol phosphate, which represents all of the possible phosphorylated states of inositol. Inositol phosphates have many important cellular functions.
Identifier: PW:0000154
Parent terms: is a carbohydrate metabolic pathway
Evidence codes: ISO sequence orthology

Genes annotated directly: ISO from SMPDB (14):
- INPP1 (inositol polyphosphate-1-phosphatase)
- INPP4A (inositol polyphosphate-4-phosphatase type I A)
- INPP4B (inositol polyphosphate-4-phosphatase type II B)
- INPP5J (inositol polyphosphate-5-phosphatase J)
- IP6K1 (inositol hexakisphosphate kinase 1)
- IPMK (inositol polyphosphate multikinase)
- IPPK (inositol-pentakisphosphate 2-kinase)
- ISYNA1 (inositol-3-phosphate synthase 1)
- ITPK1 (inositol-tetrakisphosphate 1-kinase)
- ITPKA (inositol-trisphosphate 3-kinase A)
- LOC103237047 (inositol monophosphatase 1)
- MINPP1 (multiple inositol-polyphosphate phosphatase 1)
- NUDT3 (nudix hydrolase 3)
- PPIP5K1 (diphosphoinositol pentakisphosphate kinase 1)
